One subsystem of EMBL GEMs Legionella massiliensis LegA, a genome-scale metabolic model of Legionella massiliensis LegA: 4 reactions and 2 genes.
The model file names no subsystems; reactions are grouped by the subsystem or pathway that their identifiers have in BiGG, VMH, KEGG or MetaCyc, so a group may be only a fragment of its pathway.

1. Methylglyoxal synthase, EC 4.2.3.3
   Dihydroxyacetone phosphate → Methylglyoxal + Phosphate  (cytosol)
   Genes: none (spontaneous)

2. Aldose reductase (methylglyoxal), EC 1.1.1.-
   H+ + Methylglyoxal + NADPH → Acetol + NADP+  (cytosol)
   Genes: WP_052403363.1

3. Lactoylglutathione lyase, EC 4.4.1.5
   Reduced glutathione + Methylglyoxal → (R)-S-Lactoylglutathione  (cytosol)

4. Hydroxyacylglutathione hydrolase, EC 3.1.2.6
   H2O + (R)-S-Lactoylglutathione → Reduced glutathione + H+ + D-Lactate  (cytosol)
   Genes: WP_043874733.1

Subsystem: Methylglyoxal Metabolism